Hcn1
Organism: Rattus norvegicus (translated from human by orthology)
Evidence: text mining, prediction, high-throughput screens or automatic expansion of pathway diagrams; not curated as such by hand
Identifier: Q9JKB0
Protein name: Potassium/sodium hyperpolarization-activated cyclic nucleotide-gated channel 1

Text-mined or predicted regulation:
1. Transcription factors without a cited paper, each regulates transcription of Hcn1: A0A8I5ZMQ8 [JASPAR, PAZAR, DoRothEA confidence C]; A6IHU9 [ARACNe-GTEx, PAZAR, DoRothEA confidence D]; Egr1, Esr1, Fos, Foxa1, Gata2, Gata3, Hnf4a, Prdm14, Tal1 [PAZAR, DoRothEA confidence D]; Nr2f2 [ReMap, DoRothEA confidence D]